Beta oxidation of odd-chain fatty acids (mitochondrial) in Mus musculus
Subsystem of Mouse-GEM, a genome-scale metabolic model of Mus musculus, version 2.1.0. It holds 38 reactions and 11 genes.

reaction | equation | compartment | EC | gene rule | PMID
medium-chain acyl-CoA dehydrogenase (heneicosanoyl-CoA) | FAD + heneicosanoyl-CoA => (2E)-heneicosenoyl-CoA + FADH2 | mitochondria | 1.3.8.7, 1.3.8.8, 1.3.8.9, 1.3.99.- | Acadvl or Acadl or Acadm or Acad9 | -
hydroxyacyl-CoA dehydrogenase trifunctional multienzyme complex ((2E)-heneicosenoyl-CoA) | (2E)-heneicosenoyl-CoA + H2O => 3-hydroxyheneicosanoyl-CoA | mitochondria | 4.2.1.17 | Hadha | -
3-hydroxyacyl-CoA dehydrogenase (3-hydroxyheneicosanoyl-CoA) | 3-hydroxyheneicosanoyl-CoA + NAD+ => 3-oxoheneicosanoyl-CoA + H+ + NADH | mitochondria | 1.1.1.35, 1.1.1.211 | Hsd17b10 and Hadha and Hadh | -
acetyl-CoA C-acyltransferase (3-oxoheneicosanoyl-CoA) | 3-oxoheneicosanoyl-CoA + CoA => acetyl-CoA + nonadecanoyl-CoA | mitochondria | 2.3.1.16, 1.1.1.211 | Hadha and Hadhb and Acaa2 | -
medium-chain acyl-CoA dehydrogenase (nonadecanoyl-CoA) | FAD + nonadecanoyl-CoA => (2E)-nonadecenoyl-CoA + FADH2 | mitochondria | 1.3.8.7, 1.3.8.8, 1.3.8.9, 1.3.99.- | Acadvl or Acadl or Acadm or Acad9 | -
hydroxyacyl-CoA dehydrogenase trifunctional multienzyme complex ((2E)-nonadecenoyl-CoA) | (2E)-nonadecenoyl-CoA + H2O => 3-hydroxynonadecanoyl-CoA | mitochondria | 4.2.1.17 | Hadha | -
3-hydroxyacyl-CoA dehydrogenase (3-hydroxynonadecanoyl-CoA) | 3-hydroxynonadecanoyl-CoA + NAD+ => 3-oxononadecanoyl-CoA + H+ + NADH | mitochondria | 1.1.1.35, 1.1.1.211 | Hsd17b10 and Hadha and Hadh | -
acetyl-CoA C-acyltransferase (3-oxononadecanoyl-CoA) | 3-oxononadecanoyl-CoA + CoA => acetyl-CoA + heptadecanoyl-CoA | mitochondria | 2.3.1.16, 1.1.1.211 | Hadha and Hadhb and Acaa2 | -
medium-chain acyl-CoA dehydrogenase (heptadecanoyl-CoA) | FAD + heptadecanoyl-CoA => (2E)-heptadecenoyl-CoA + FADH2 | mitochondria | 1.3.8.7, 1.3.8.8, 1.3.8.9, 1.3.99.- | Acadvl or Acadl or Acadm or Acad9 | -
hydroxyacyl-CoA dehydrogenase trifunctional multienzyme complex ((2E)-heptadecenoyl-CoA) | (2E)-heptadecenoyl-CoA + H2O => 3-hydroxyheptadecanoyl-CoA | mitochondria | 4.2.1.17 | Hadha | -
3-hydroxyacyl-CoA dehydrogenase (3-hydroxyheptadecanoyl-CoA) | 3-hydroxyheptadecanoyl-CoA + NAD+ => 3-oxoheptadecanoyl-CoA + H+ + NADH | mitochondria | 1.1.1.35, 1.1.1.211 | Hsd17b10 and Hadha and Hadh | -
acetyl-CoA C-acyltransferase (3-oxoheptadecanoyl-CoA) | 3-oxoheptadecanoyl-CoA + CoA => acetyl-CoA + pentadecanoyl-CoA | mitochondria | 2.3.1.16, 1.1.1.211 | Hadha and Hadhb and Acaa2 | -
medium-chain acyl-CoA dehydrogenase (pentadecanoyl-CoA) | FAD + pentadecanoyl-CoA => (2E)-pentadecenoyl-CoA + FADH2 | mitochondria | 1.3.8.7, 1.3.8.8, 1.3.8.9, 1.3.99.- | Acadvl or Acadl or Acadm or Acad9 | -
hydroxyacyl-CoA dehydrogenase trifunctional multienzyme complex ((2E)-pentadecenoyl-CoA) | (2E)-pentadecenoyl-CoA + H2O => 3-hydroxypentadecanoyl-CoA | mitochondria | 4.2.1.17 | Hadha | -
3-hydroxyacyl-CoA dehydrogenase (3-hydroxypentadecanoyl-CoA) | 3-hydroxypentadecanoyl-CoA + NAD+ => 3-oxopentadecanoyl-CoA + H+ + NADH | mitochondria | 1.1.1.35, 1.1.1.211 | Hsd17b10 and Hadha and Hadh | -
acetyl-CoA C-acyltransferase (3-oxopentadecanoyl-CoA) | 3-oxopentadecanoyl-CoA + CoA => acetyl-CoA + tridecanoyl-CoA | mitochondria | 2.3.1.16, 1.1.1.211 | Hadha and Hadhb and Acaa2 | -
medium-chain acyl-CoA dehydrogenase (tridecanoyl-CoA) | FAD + tridecanoyl-CoA => (2E)-tridecenoyl-CoA + FADH2 | mitochondria | 1.3.8.7, 1.3.8.8, 1.3.8.9, 1.3.99.- | Acadvl or Acadl or Acadm or Acad9 | -
hydroxyacyl-CoA dehydrogenase trifunctional multienzyme complex ((2E)-tridecenoyl-CoA) | (2E)-tridecenoyl-CoA + H2O => 3-hydroxytridecanoyl-CoA | mitochondria | 4.2.1.17 | Hadha | -
3-hydroxyacyl-CoA dehydrogenase (3-hydroxytridecanoyl-CoA) | 3-hydroxytridecanoyl-CoA + NAD+ => 3-oxotridecanoyl-CoA + H+ + NADH | mitochondria | 1.1.1.35, 1.1.1.211 | Hsd17b10 and Hadha and Hadh | -
acetyl-CoA C-acyltransferase (3-oxotridecanoyl-CoA) | 3-oxotridecanoyl-CoA + CoA => acetyl-CoA + undecanoyl-CoA | mitochondria | 2.3.1.16, 1.1.1.211 | Hadha and Hadhb and Acaa2 | -
medium-chain acyl-CoA dehydrogenase (undecanoyl-CoA) | FAD + undecanoyl-CoA => (2E)-undecenoyl-CoA + FADH2 | mitochondria | 1.3.8.7, 1.3.99.- | Acadm or Acad9 | -
enoyl-CoA hydratase ((2E)-undecenoyl-CoA) | (2E)-undecenoyl-CoA + H2O => 3-hydroxyundecanoyl-CoA | mitochondria | 4.2.1.17 | Hadha or Echs1 | -
3-hydroxyacyl-CoA dehydrogenase (3-hydroxyundecanoyl-CoA) | 3-hydroxyundecanoyl-CoA + NAD+ => 3-oxoundecanoyl-CoA + H+ + NADH | mitochondria | 1.1.1.35, 1.1.1.211 | Hsd17b10 and Hadha and Hadh | -
acetyl-CoA C-acyltransferase (3-oxoundecanoyl-CoA) | 3-oxoundecanoyl-CoA + CoA => acetyl-CoA + nonanoyl-CoA | mitochondria | 2.3.1.16, 1.1.1.211 | Hadha and Hadhb and Acaa2 | -
medium-chain acyl-CoA dehydrogenase (nonanoyl-CoA) | FAD + nonanoyl-CoA => (2E)-nonenoyl-CoA + FADH2 | mitochondria | 1.3.8.7, 1.3.99.- | Acadm or Acad9 | -
enoyl-CoA hydratase ((2E)-nonenoyl-CoA) | (2E)-nonenoyl-CoA + H2O => 3-hydroxynonanoyl-CoA | mitochondria | 4.2.1.17 | Hadha or Echs1 | -
3-hydroxyacyl-CoA dehydrogenase (3-hydroxynonanoyl-CoA) | 3-hydroxynonanoyl-CoA + NAD+ => 3-oxononanoyl-CoA + H+ + NADH | mitochondria | 1.1.1.35, 1.1.1.211 | Hsd17b10 and Hadha and Hadh | -
acetyl-CoA C-acyltransferase (3-oxononanoyl-CoA) | 3-oxononanoyl-CoA + CoA => acetyl-CoA + heptanoyl-CoA | mitochondria | 2.3.1.16, 1.1.1.211 | Hadha and Hadhb and Acaa2 | -
medium-chain acyl-CoA dehydrogenase (heptanoyl-CoA) | FAD + heptanoyl-CoA => (2E)-heptenoyl-CoA + FADH2 | mitochondria | 1.3.8.7, 1.3.99.- | Acadm or Acad9 | -
enoyl-CoA hydratase ((2E)-heptenoyl-CoA) | (2E)-heptenoyl-CoA + H2O => 3-hydroxyheptanoyl-CoA | mitochondria | 4.2.1.17 | Hadha or Echs1 | -
3-hydroxyacyl-CoA dehydrogenase (3-hydroxyheptanoyl-CoA) | 3-hydroxyheptanoyl-CoA + NAD+ => 3-oxoheptanoyl-CoA + H+ + NADH | mitochondria | 1.1.1.35, 1.1.1.211 | Hsd17b10 and Hadha and Hadh | -
acetyl-CoA C-acyltransferase (3-oxoheptanoyl-CoA) | 3-oxoheptanoyl-CoA + CoA => acetyl-CoA + pentanoyl-CoA | mitochondria | 2.3.1.16, 1.1.1.211 | Hadha and Hadhb and Acaa2 | -
acyl-CoA dehydrogenase short/branched chain (pentanoyl-CoA) | FAD + pentanoyl-CoA => (2E)-pentenoyl-CoA + FADH2 | mitochondria | 1.3.8.5 | Acadsb | -
enoyl-CoA hydratase, short chain ((2E)-pentenoyl-CoA) | (2E)-pentenoyl-CoA + H2O => 3-hydroxypentanoyl-CoA | mitochondria | 4.2.1.17 | Echs1 | -
3-hydroxyacyl-CoA dehydrogenase (3-hydroxypentanoyl-CoA) | 3-hydroxypentanoyl-CoA + NAD+ => 3-oxopentanoyl-CoA + H+ + NADH | mitochondria | 1.1.1.35, 1.1.1.211 | Hsd17b10 and Hadha and Hadh | -
acetyl-CoA:propanoyl-CoA 2-C-acetyltransferase | 3-oxopentanoyl-CoA + CoA => acetyl-CoA + propanoyl-CoA | mitochondria | 2.3.1.16, 1.1.1.211 | Hadha and Hadhb and Acaa2 | -
(10Z)-heptadecenoyl-CoA oxidation | (10Z)-heptadecenoyl-CoA + 7 CoA + 6 FAD + 7 H2O + 7 NAD+ => 7 acetyl-CoA + 6 FADH2 + 7 H+ + 7 NADH + propanoyl-CoA | mitochondria | - | - | -
9-heptadecenoyl-CoA oxidation | 9-heptadecenoyl-CoA + 7 CoA + 6 FAD + 7 H2O + 7 NAD+ => 7 acetyl-CoA + 6 FADH2 + 7 H+ + 7 NADH + propanoyl-CoA | mitochondria | - | - | -

Genes: Acadvl, Acadl, Acadm, Acad9, Hadha, Hsd17b10, Hadh, Hadhb, Acaa2, Echs1, Acadsb